Lysine biosynthesis in Roseivivax halotolerans JCM 10271
Subsystem of EMBL GEMs Roseivivax halotolerans JCM 10271, a genome-scale metabolic model of Roseivivax halotolerans JCM 10271. It holds 3 reactions and 2 genes.
The model file names no subsystems; reactions are grouped by the subsystem or pathway that their identifiers have in BiGG, VMH, KEGG or MetaCyc, so a group may be only a fragment of its pathway.

- Acetyl-CoA + H2O + 2,3,4,5-Tetrahydrodipicolinate → CoA + N-Acetyl-L-2-amino-6-oxopimelate in the cytosol. L-2,3,4,5-tetrahydrodipicolinate N2-acetyltransferase (EC 2.3.1.89), encoded by WP_093009969.1.
- L-Glutamate + N-Acetyl-L-2-amino-6-oxopimelate ⇌ 2-Oxoglutarate + N6-Acetyl-LL-2,6-diaminoheptanedioate in the cytosol. E N-acetyl-L,L-diaminopimelate aminotransferase (EC 2.6.1.-), encoded by WP_093010504.1.
- H2O + N6-Acetyl-LL-2,6-diaminoheptanedioate ⇌ LL-2,6-Diaminoheptanedioate + Acetate in the cytosol. N-acetyl-L,L-diaminopimelate deacetylase (EC 3.5.1.47), no gene assigned.